GMP biosynthesis in Pichia membranifaciens

Class: Purine metabolism. Proteins placed by automatic annotation (unreviewed entries).

Sub-pathway: GMP from XMP (L-Gln route)
Step 1 of 1: GMP synthase (glutamine-hydrolyzing) (EC 6.3.5.2). Genes: PMKS-001595 (A0A1Q2YEZ8)
  XMP + L-glutamine + ATP + H2O = GMP + L-glutamate + AMP + diphosphate + 2 H(+) [RHEA:11680]
